# RNA processing > messenger ribonucleoparticle (mRNP) export > TREX/THO mRNP trafficking complex > helicase (UAP56)

Organism: Ceratophyllum demersum
Source: MapMan bin assignment (PLAZA 5.0)

Genes assigned to this bin (4):
CDE06G2812, CDE04G0572, CDE07G1987, CDE06G0840

Identifier: 16.10.1.3
Parent bin: RNA processing > messenger ribonucleoparticle (mRNP) export > TREX/THO mRNP trafficking complex
